Organism: Shewanella algae. Proteins placed by automatic annotation (unreviewed entries).

Sub-pathway: IMP from hypoxanthine
Step 1 of 1: hypoxanthine phosphoribosyltransferase (EC 2.4.2.8). Genes: hpt (NCTC10738_00628, A0A2T3H6I3)
  IMP + diphosphate = hypoxanthine + 5-phospho-alpha-D-ribose 1-diphosphate [RHEA:17973]
  GMP + diphosphate = guanine + 5-phospho-alpha-D-ribose 1-diphosphate [RHEA:25424]

Sub-pathway: IMP from inosine
Step 1 of 1: inosine kinase (EC 2.7.1.73). Genes: gsk (NCTC10738_03284, A0A2T3H5T4)
  inosine + ATP = IMP + ADP + H(+) [RHEA:21140]
  guanosine + ATP = GMP + ADP + H(+) [RHEA:27710]

Pathway: IMP biosynthesis via salvage pathway (purine metabolism) in Shewanella algae.
